MapMan bin: Chromatin organisation > DNA methylation > RNA-directed DNA methylation (RdDM) pathway
Species: Lupinus albus
Database: MapMan bin assignment (PLAZA 5.0)
Identifier: 12.5.1
Parent bin: Chromatin organisation > DNA methylation
Child terms with annotated genes: Chromatin organisation > DNA methylation > RNA-directed DNA methylation (RdDM) pathway > methyl-DNA-binding factor (SUVH2/9) (3); Chromatin organisation > DNA methylation > RNA-directed DNA methylation (RdDM) pathway > RDR2-polymerase accessory protein (CLSY1/2) (2); Chromatin organisation > DNA methylation > RNA-directed DNA methylation (RdDM) pathway > de novo DNA methylase (DRM) (3); Chromatin organisation > DNA methylation > RNA-directed DNA methylation (RdDM) pathway > ribonuclease (RTL2) (1); Chromatin organisation > DNA methylation > RNA-directed DNA methylation (RdDM) pathway > siRNA-integrating factor (AGO) (5); Chromatin organisation > DNA methylation > RNA-directed DNA methylation (RdDM) pathway > DNA methylation accessory complex (DDR) (9); Chromatin organisation > DNA methylation > RNA-directed DNA methylation (RdDM) pathway > non-canonical RdDM pathway (2); Chromatin organisation > DNA methylation > RNA-directed DNA methylation (RdDM) pathway > downstream SUVH-DNAJ methylation reader complex (19); Chromatin organisation > DNA methylation > RNA-directed DNA methylation (RdDM) pathway > auxiliary factor (MORC) (4); Chromatin organisation > DNA methylation > RNA-directed DNA methylation (RdDM) pathway > stabilization factor (SGS3) (3); Chromatin organisation > DNA methylation > RNA-directed DNA methylation (RdDM) pathway > regulatory protein (IDN/IDP) (6); Chromatin organisation > DNA methylation > RNA-directed DNA methylation (RdDM) pathway > RNA polymerase-V auxiliary factor (KTF1/SPT5L) (2); Chromatin organisation > DNA methylation > RNA-directed DNA methylation (RdDM) pathway > RNA polymerase-IV/V auxiliary factor (RDM4) (1); Chromatin organisation > DNA methylation > RNA-directed DNA methylation (RdDM) pathway > RNA polymerase-IV-positioning factor (SHH) (5); Chromatin organisation > DNA methylation > RNA-directed DNA methylation (RdDM) pathway > endoribonuclease (DCL3) (1); Chromatin organisation > DNA methylation > RNA-directed DNA methylation (RdDM) pathway > ssRNA polymerase (RDR2) (1)

Chromatin organisation > DNA methylation > RNA-directed DNA methylation (RdDM) pathway > methyl-DNA-binding factor (SUVH2/9) (3):
- Lalb_Chr05g0229101
- Lalb_Chr10g0095181
- Lalb_Chr09g0334551

Chromatin organisation > DNA methylation > RNA-directed DNA methylation (RdDM) pathway > RDR2-polymerase accessory protein (CLSY1/2) (2):
Lalb_Chr10g0105301, Lalb_Chr17g0346921

Chromatin organisation > DNA methylation > RNA-directed DNA methylation (RdDM) pathway > de novo DNA methylase (DRM) (3):
Lalb_Chr05g0228291 Lalb_Chr06g0175881 Lalb_Chr16g0382201

Chromatin organisation > DNA methylation > RNA-directed DNA methylation (RdDM) pathway > ribonuclease (RTL2) (1):
- Lalb_Chr04g0248271

Chromatin organisation > DNA methylation > RNA-directed DNA methylation (RdDM) pathway > siRNA-integrating factor (AGO) (5):
Lalb_Chr04g0249631 Lalb_Chr15g0080261 Lalb_Chr17g0347571 Lalb_Chr18g0049121 Lalb_Chr22g0360871

Chromatin organisation > DNA methylation > RNA-directed DNA methylation (RdDM) pathway > DNA methylation accessory complex (DDR) (9):
Lalb_Chr01g0008001, Lalb_Chr05g0211101, Lalb_Chr08g0240221, Lalb_Chr10g0091621, Lalb_Chr10g0100591, Lalb_Chr11g0066881, Lalb_Chr16g0376451, Lalb_Chr19g0132271, Lalb_Chr20g0120921

Chromatin organisation > DNA methylation > RNA-directed DNA methylation (RdDM) pathway > non-canonical RdDM pathway (2):
- Lalb_Chr15g0088591
- Lalb_Chr09g0328791

Chromatin organisation > DNA methylation > RNA-directed DNA methylation (RdDM) pathway > downstream SUVH-DNAJ methylation reader complex (19):
- Lalb_Chr02g0158181
- Lalb_Chr02g0160121
- Lalb_Chr05g0217741
- Lalb_Chr09g0326021
- Lalb_Chr09g0326891
- Lalb_Chr09g0334751
- Lalb_Chr11g0065011
- Lalb_Chr14g0365331
- Lalb_Chr14g0365341
- Lalb_Chr15g0079291
- Lalb_Chr15g0090331
- Lalb_Chr16g0381681
- Lalb_Chr17g0344501
- Lalb_Chr17g0344531
- Lalb_Chr18g0048191
- Lalb_Chr18g0060421
- Lalb_Chr19g0132821
- Lalb_Chr23g0270041
- Lalb_Chr24g0400631

Chromatin organisation > DNA methylation > RNA-directed DNA methylation (RdDM) pathway > auxiliary factor (MORC) (4):
- Lalb_Chr09g0333391
- Lalb_Chr11g0070461
- Lalb_Chr12g0201671
- Lalb_Chr13g0297161

Chromatin organisation > DNA methylation > RNA-directed DNA methylation (RdDM) pathway > stabilization factor (SGS3) (3):
Lalb_Chr07g0184801, Lalb_Chr12g0202691, Lalb_Chr23g0272791

Chromatin organisation > DNA methylation > RNA-directed DNA methylation (RdDM) pathway > regulatory protein (IDN/IDP) (6):
- Lalb_Chr24g0394121
- Lalb_Chr04g0264381
- Lalb_Chr17g0346241
- Lalb_Chr18g0053251
- Lalb_Chr20g0116931
- Lalb_Chr25g0278941

Chromatin organisation > DNA methylation > RNA-directed DNA methylation (RdDM) pathway > RNA polymerase-V auxiliary factor (KTF1/SPT5L) (2):
Lalb_Chr02g0146141, Lalb_Chr06g0166251

Chromatin organisation > DNA methylation > RNA-directed DNA methylation (RdDM) pathway > RNA polymerase-IV/V auxiliary factor (RDM4) (1):
Lalb_Chr22g0360771

Chromatin organisation > DNA methylation > RNA-directed DNA methylation (RdDM) pathway > RNA polymerase-IV-positioning factor (SHH) (5):
Lalb_Chr03g0030821, Lalb_Chr19g0134021, Lalb_Chr23g0269691, Lalb_Chr25g0280141, Lalb_Chr25g0286161

Chromatin organisation > DNA methylation > RNA-directed DNA methylation (RdDM) pathway > endoribonuclease (DCL3) (1):
Lalb_Chr23g0268041

Chromatin organisation > DNA methylation > RNA-directed DNA methylation (RdDM) pathway > ssRNA polymerase (RDR2) (1):
Lalb_Chr12g0201531
